A KEGG organism pathway
Organism: Embiotoca jacksoni (black perch) (Eukaryotes > Animals > Fishes > other Teleostei)
The steps and any description are KEGG's general ones. This genome's genes are matched to them by orthology.

## Reactions
  Phosphatidylcholine <=> Arachidonate. Phosphatidylcholine + H2O <=> 1-Acyl-sn-glycero-3-phosphocholine + Arachidonate (R01317, EC 3.1.1.4). Catalysed by secretory phospholipase A2: 138191552, 138191655, 138191780, pla2g12b (138195490), pla2g10 (138197643), proca1 (138205355), 138205795, pla2g3 (138208089), 138208871, pla2g12a (138209451); phospholipase B1, membrane-associated: 138200278, 138203713, 138205506; cytosolic phospholipase A2: pla2g4ab (138200484), pla2g4f.2 (138213512), 138215249; calcium-independent phospholipase A2: pla2g6 (138208968); HRAS-like suppressor 3: 138205198, plaat1l (138206986), 138211005.
  Arachidonate => Prostaglandin G2. Arachidonate + 2 Oxygen <=> Prostaglandin G2 (R01590, EC 1.14.99.1). Catalysed by prostaglandin-endoperoxide synthase 1: ptgs1 (138191948), pdcl (138204938); prostaglandin-endoperoxide synthase 2: ptgs2b (138200485).
  Prostaglandin G2 => Prostaglandin H2. Prostaglandin H2 + Acceptor + H2O <=> Prostaglandin G2 + Reduced acceptor (R00073, EC 1.14.99.1). Catalysed by prostaglandin-endoperoxide synthase 1: ptgs1, pdcl; prostaglandin-endoperoxide synthase 2: ptgs2b.
  Prostaglandin F2alpha => 15-Keto-prostaglandin F2alpha. Prostaglandin F2alpha + NAD+ <=> 15-Keto-prostaglandin F2alpha + NADH + H+ (R02683, EC 1.1.1.141). Catalysed by 15-hydroxyprostaglandin dehydrogenase (NAD): hpgd (138209483), 138213663.
  Prostaglandin H2 <=> Prostaglandin E2 (R02265, EC 5.3.99.3). Catalysed by microsomal prostaglandin-E synthase 2: ptgesl (138210257); microsomal prostaglandin-E synthase 1: ptges (138210032); cytosolic prostaglandin-E synthase: ptges3a (138193196), ptges3b (138193532).
  Prostaglandin E2 => (5Z,13E)-11alpha-Hydroxy-9,15-dioxoprost-5,13-dienoate. Prostaglandin E2 + NAD+ <=> (5Z,13E)-11alpha-Hydroxy-9,15-dioxoprost-5,13-dienoate + NADH + H+ (R02580, EC 1.1.1.141). Catalysed by 15-hydroxyprostaglandin dehydrogenase (NAD): hpgd, 138213663.
  (5Z,13E)-11alpha-Hydroxy-9,15-dioxoprost-5,13-dienoate => (5Z)-11alpha-Hydroxy-9,15-dioxoprostanoate. (5Z)-11alpha-Hydroxy-9,15-dioxoprostanoate + NAD+ <=> (5Z,13E)-11alpha-Hydroxy-9,15-dioxoprost-5,13-dienoate + NADH + H+ (R04556, EC 1.3.1.48). Catalysed by prostaglandin reductase 3: 138194523; prostaglandin reductase 1: 138210651; prostaglandin reductase 2: ptgr2 (138200196).
  (5Z,13E)-11alpha-Hydroxy-9,15-dioxoprost-5,13-dienoate => (5Z)-11alpha-Hydroxy-9,15-dioxoprostanoate. (5Z)-11alpha-Hydroxy-9,15-dioxoprostanoate + NADP+ <=> (5Z,13E)-11alpha-Hydroxy-9,15-dioxoprost-5,13-dienoate + NADPH + H+ (R04557, EC 1.3.1.48). Catalysed by prostaglandin reductase 3: 138194523; prostaglandin reductase 1: 138210651; prostaglandin reductase 2: ptgr2.
  Prostaglandin E2 => Prostaglandin F2alpha. Prostaglandin F2alpha + NADP+ <=> Prostaglandin E2 + NADPH + H+ (R02581, EC 1.1.1.184, 1.1.1.189). Catalysed by carbonyl reductase 1: 138195084, 138195085.
  Prostaglandin H2 <=> Prostaglandin D2 (R02266, EC 5.3.99.2). Catalysed by prostaglandin-H2 D-isomerase: 138196454.
  Prostaglandin H2 <=> Prostaglandin I2 (R02267, EC 5.3.99.4). Catalysed by prostacyclin synthase: ptgis (138195279), 138200891.
  Prostaglandin H2 <=> Thromboxane A2 (R02268, EC 5.3.99.5). Catalysed by thromboxane-A synthase: tbxas1 (138206492).
  Prostaglandin H2 => Prostaglandin F2alpha. Thioredoxin + Prostaglandin H2 <=> Thioredoxin disulfide + Prostaglandin F2alpha (R09506, EC 1.11.1.20). Catalysed by prostamide/prostaglandin F2alpha synthase: prxl2b (138196116).
  Arachidonate => 15(S)-HPETE. Arachidonate + Oxygen <=> 15(S)-HPETE (R01593, EC 1.13.11.33). Catalysed by arachidonate 15-lipoxygenase (second type) / 8-lipoxygenase (S-type): 138196031, 138209484.
  15(S)-HPETE => (15S)-15-Hydroxy-5,8,11-cis-13-trans-eicosatetraenoate. 2 Glutathione + 15(S)-HPETE <=> Glutathione disulfide + (15S)-15-Hydroxy-5,8,11-cis-13-trans-eicosatetraenoate + H2O (R07035, EC 1.11.1.12). Catalysed by phospholipid-hydroperoxide glutathione peroxidase: gpx4a (138198621), 138202810.
  15(S)-HPETE <=> 15H-11,12-EETA (R07042, EC 1.14.14.1). Catalysed by cytochrome P450 family 2 subfamily J: 138198596, 138198597, 138198598, 138213580.
  15H-11,12-EETA => 11,12,15-THETA. 15H-11,12-EETA + H2O <=> 11,12,15-THETA (R07044, EC 1.14.14.1). Catalysed by cytochrome P450 family 2 subfamily J: 138198596, 138198597, 138198598, 138213580.
  15(S)-HPETE <=> 11H-14,15-EETA (R07043, EC 1.14.14.1). Catalysed by cytochrome P450 family 2 subfamily J: 138198596, 138198597, 138198598, 138213580.
  11H-14,15-EETA => 11,14,15-THETA. 11H-14,15-EETA + H2O <=> 11,14,15-THETA (R07045, EC 1.14.14.1). Catalysed by cytochrome P450 family 2 subfamily J: 138198596, 138198597, 138198598, 138213580.
  Arachidonate => 5(S)-HPETE. Arachidonate + Oxygen <=> 5(S)-HPETE (R01595, EC 1.13.11.34). Catalysed by arachidonate 5-lipoxygenase: alox5a (138195347).
  5(S)-HPETE => Leukotriene A4. 5(S)-HPETE <=> Leukotriene A4 + H2O (R03058, EC 1.13.11.34). Catalysed by arachidonate 5-lipoxygenase: alox5a.
  Leukotriene A4 => Leukotriene B4. Leukotriene A4 + H2O <=> Leukotriene B4 (R03057, EC 3.3.2.6). Catalysed by leukotriene-A4 hydrolase: lta4h (138195784).
  Leukotriene B4 => 12-Keto-leukotriene B4. Leukotriene B4 + NAD+ <=> 12-Keto-leukotriene B4 + H+ + NADH (R03863, EC 1.3.1.48). Catalysed by prostaglandin reductase 3: 138194523; prostaglandin reductase 1: 138210651; prostaglandin reductase 2: ptgr2.
  Leukotriene B4 => 12-Keto-leukotriene B4. Leukotriene B4 + NADP+ <=> 12-Keto-leukotriene B4 + H+ + NADPH (R03864, EC 1.3.1.48). Catalysed by prostaglandin reductase 3: 138194523; prostaglandin reductase 1: 138210651; prostaglandin reductase 2: ptgr2.
  Leukotriene A4 => Leukotriene C4. Leukotriene A4 + Glutathione <=> Leukotriene C4 (R03059, EC 4.4.1.20). Catalysed by leukotriene-C4 synthase: ltc4s (138194901).
  Leukotriene C4 => Leukotriene D4. Leukotriene C4 + H2O <=> Leukotriene D4 + L-Glutamate (R09875, EC 3.4.19.14). Catalysed by gamma-glutamyltranspeptidase / glutathione hydrolase / leukotriene-C4 hydrolase: ggt1a (138191762), ggt5a (138191982), ggt1b (138196792), ggt5b (138196802).
  5(S)-HPETE => 5(S)-HETE. 2 Glutathione + 5(S)-HPETE <=> Glutathione disulfide + 5(S)-HETE + H2O (R07034, EC 1.11.1.12). Catalysed by phospholipid-hydroperoxide glutathione peroxidase: gpx4a, 138202810.
  Arachidonate => 12(S)-HPETE. Arachidonate + Oxygen <=> 12(S)-HPETE (R01596, EC 1.13.11.31). Catalysed by arachidonate 12-lipoxygenase: alox12 (138215617).
  12(S)-HPETE => 12(S)-HETE. 2 Glutathione + 12(S)-HPETE <=> Glutathione disulfide + 12(S)-HETE + H2O (R13043, EC 1.11.1.12). Catalysed by phospholipid-hydroperoxide glutathione peroxidase: gpx4a, 138202810.
  Arachidonate => 20-HETE. Arachidonate + [Reduced NADPH---hemoprotein reductase] + Oxygen <=> 20-HETE + [Oxidized NADPH---hemoprotein reductase] + H2O (R07041, EC 1.14.14.80). Catalysed by long-chain fatty acid omega-monooxygenase: cyp2u1 (138209558).
  Arachidonate => 19(S)-HETE. Arachidonate + [Reduced NADPH---hemoprotein reductase] + Oxygen <=> 19(S)-HETE + [Oxidized NADPH---hemoprotein reductase] + H2O (R07046, EC 1.14.14.1, 1.14.14.80). Catalysed by cytochrome P450 family 2 subfamily J: 138198596, 138198597, 138198598, 138213580; long-chain fatty acid omega-monooxygenase: cyp2u1.
  Arachidonate => 14,15-EET. Arachidonate + Oxygen + NADPH + H+ <=> 14,15-EET + NADP+ + H2O (R07048, EC 1.14.14.1). Catalysed by cytochrome P450 family 2 subfamily J: 138198596, 138198597, 138198598, 138213580.
  14,15-EET => 14,15-DHET. 14,15-EET + H2O <=> 14,15-DHET (R07108, EC 3.3.2.10). Catalysed by soluble epoxide hydrolase / lipid-phosphate phosphatase: ephx2 (138206987).
  Arachidonate => 11,12-EET. Arachidonate + Oxygen + NADPH + H+ <=> 11,12-EET + NADP+ + H2O (R07050, EC 1.14.14.1). Catalysed by cytochrome P450 family 2 subfamily J: 138198596, 138198597, 138198598, 138213580.
  11,12-EET => 11,12-DHET. 11,12-EET + H2O <=> 11,12-DHET (R07109, EC 3.3.2.10). Catalysed by soluble epoxide hydrolase / lipid-phosphate phosphatase: ephx2.
  Arachidonate => 8,9-EET. Arachidonate + Oxygen + NADPH + H+ <=> 8,9-EET + NADP+ + H2O (R07051, EC 1.14.14.1). Catalysed by cytochrome P450 family 2 subfamily J: 138198596, 138198597, 138198598, 138213580.
  8,9-EET => 8,9-DHET. 8,9-EET + H2O <=> 8,9-DHET (R07110, EC 3.3.2.10). Catalysed by soluble epoxide hydrolase / lipid-phosphate phosphatase: ephx2.
  Arachidonate => 5,6-EET. Arachidonate + Oxygen + NADPH + H+ <=> 5,6-EET + NADP+ + H2O (R07052, EC 1.14.14.1). Catalysed by cytochrome P450 family 2 subfamily J: 138198596, 138198597, 138198598, 138213580.
  5,6-EET => 5,6-DHET. 5,6-EET + H2O <=> 5,6-DHET (R07111, EC 3.3.2.10). Catalysed by soluble epoxide hydrolase / lipid-phosphate phosphatase: ephx2.
  Arachidonate => 8(S)-HPETE. Arachidonate + Oxygen <=> 8(S)-HPETE (R07053, EC 1.13.11.-). Catalysed by arachidonate 15-lipoxygenase (second type) / 8-lipoxygenase (S-type): 138196031, 138209484.

Name of this pathway: Arachidonic acid metabolism - Embiotoca jacksoni (black perch)
KEGG pathway eja00590
Class: Metabolism > Lipid metabolism
